# DNA damage response > homologous recombination repair (HR) > Smc5-Smc6 complex > NSE2-SMC5-SMC6 subcomplex > component SMC5

Organism: Oryza sativa Japonica Group
Source: MapMan bin assignment (MapMan store resource 541)

Genes assigned to this bin (1):
- LOC4339821 (structural maintenance of chromosomes protein 5)

Identifier: 14.3.4.1.1
Parent bin: DNA damage response > homologous recombination repair (HR) > Smc5-Smc6 complex > NSE2-SMC5-SMC6 subcomplex
